A KEGG organism pathway
Organism: Blastomonas fulva (Prokaryotes > Bacteria > Alphaproteobacteria > Blastomonas)
Genes are placed on KEGG's reference pathway by orthology. The organism may not use every step.

Reaction sequence 1 (genes listed for only part of it)
1. D-Glyceraldehyde 3-phosphate + Pyruvate <=> 1-Deoxy-D-xylulose 5-phosphate. Pyruvate + D-Glyceraldehyde 3-phosphate <=> 1-Deoxy-D-xylulose 5-phosphate + CO2 (R05636, EC 2.2.1.7). Catalysed by 1-deoxy-D-xylulose-5-phosphate synthase: B5J99_16360.
2. 1-Deoxy-D-xylulose 5-phosphate => 2-C-Methyl-D-erythritol 4-phosphate. 2-C-Methyl-D-erythritol 4-phosphate + NADP+ <=> 1-Deoxy-D-xylulose 5-phosphate + NADPH + H+ (R05688, EC 1.1.1.267). Catalysed by 1-deoxy-D-xylulose-5-phosphate reductoisomerase: B5J99_16495.
3. 2-C-Methyl-D-erythritol 4-phosphate => 4-(Cytidine 5'-diphospho)-2-C-methyl-D-erythritol. 2-C-Methyl-D-erythritol 4-phosphate + CTP <=> 4-(Cytidine 5'-diphospho)-2-C-methyl-D-erythritol + Diphosphate (R05633, EC 2.7.7.60). Catalysed by 2-C-methyl-D-erythritol 4-phosphate cytidylyltransferase / 2-C-methyl-D-erythritol 2,4-cyclodiphosphate synthase: B5J99_14750.
4. 4-(Cytidine 5'-diphospho)-2-C-methyl-D-erythritol => 2-Phospho-4-(cytidine 5'-diphospho)-2-C-methyl-D-erythritol. 4-(Cytidine 5'-diphospho)-2-C-methyl-D-erythritol + ATP <=> 2-Phospho-4-(cytidine 5'-diphospho)-2-C-methyl-D-erythritol + ADP (R05634, EC 2.7.1.148). Catalysed by 4-diphosphocytidyl-2-C-methyl-D-erythritol kinase: B5J99_14225.
5. 2-Phospho-4-(cytidine 5'-diphospho)-2-C-methyl-D-erythritol => 2-C-Methyl-D-erythritol 2,4-cyclodiphosphate. 2-Phospho-4-(cytidine 5'-diphospho)-2-C-methyl-D-erythritol <=> 2-C-Methyl-D-erythritol 2,4-cyclodiphosphate + CMP (R05637, EC 4.6.1.12). Catalysed by 2-C-methyl-D-erythritol 4-phosphate cytidylyltransferase / 2-C-methyl-D-erythritol 2,4-cyclodiphosphate synthase: B5J99_14750.
6. 2-C-Methyl-D-erythritol 2,4-cyclodiphosphate => 1-Hydroxy-2-methyl-2-butenyl 4-diphosphate. 2-C-Methyl-D-erythritol 2,4-cyclodiphosphate + 2 Reduced ferredoxin <=> 1-Hydroxy-2-methyl-2-butenyl 4-diphosphate + H2O + 2 Oxidized ferredoxin (R08689, EC 1.17.7.1). Catalysed by (E)-4-hydroxy-3-methylbut-2-enyl-diphosphate synthase: B5J99_08995. Alternatively: 1-Hydroxy-2-methyl-2-butenyl 4-diphosphate + H2O + Oxidized flavodoxin <=> 2-C-Methyl-D-erythritol 2,4-cyclodiphosphate + Reduced flavodoxin (R10859, EC 1.17.7.3). Catalysed by (E)-4-hydroxy-3-methylbut-2-enyl-diphosphate synthase: B5J99_08995.
7. 1-Hydroxy-2-methyl-2-butenyl 4-diphosphate => Isopentenyl diphosphate. 1-Hydroxy-2-methyl-2-butenyl 4-diphosphate + 2 Reduced ferredoxin + 2 H+ <=> Isopentenyl diphosphate + 2 Oxidized ferredoxin + H2O (R05884, EC 1.17.7.4). Catalysed by 4-hydroxy-3-methylbut-2-en-1-yl diphosphate reductase: B5J99_02160.
8. Isopentenyl diphosphate <=> Dimethylallyl diphosphate. Reaction R01123. No gene is listed for this step.

Reaction sequence 2 (genes listed for only part of it)
1. Dimethylallyl diphosphate + Isopentenyl diphosphate => Geranyl diphosphate. Dimethylallyl diphosphate + Isopentenyl diphosphate <=> Diphosphate + Geranyl diphosphate (R01658, EC 2.5.1.1). Catalysed by farnesyl diphosphate synthase: B5J99_01935.
2. Geranyl diphosphate + Isopentenyl diphosphate => trans,trans-Farnesyl diphosphate. Geranyl diphosphate + Isopentenyl diphosphate <=> Diphosphate + trans,trans-Farnesyl diphosphate (R02003, EC 2.5.1.10). Catalysed by farnesyl diphosphate synthase: B5J99_01935.
3. trans,trans-Farnesyl diphosphate + Isopentenyl diphosphate => Geranylgeranyl diphosphate. Reaction R02061. No gene is listed for this step.

Further reactions
Acetyl-CoA <=> Acetoacetyl-CoA. 2 Acetyl-CoA <=> CoA + Acetoacetyl-CoA (R00238, EC 2.3.1.16, 2.3.1.9). Catalysed by acetyl-CoA C-acetyltransferase: B5J99_03195, B5J99_13285, B5J99_14430, B5J99_15280, B5J99_17630, B5J99_13750.
1-Hydroxy-2-methyl-2-butenyl 4-diphosphate => Dimethylallyl diphosphate. Dimethylallyl diphosphate + 2 Oxidized ferredoxin + H2O <=> 1-Hydroxy-2-methyl-2-butenyl 4-diphosphate + 2 Reduced ferredoxin + 2 H+ (R08210, EC 1.17.7.4). Catalysed by 4-hydroxy-3-methylbut-2-en-1-yl diphosphate reductase: B5J99_02160.
trans,trans-Farnesyl diphosphate => di-trans,poly-cis-Undecaprenyl diphosphate. trans,trans-Farnesyl diphosphate + 8 Isopentenyl diphosphate <=> di-trans,poly-cis-Undecaprenyl diphosphate + 8 Diphosphate (R06447, EC 2.5.1.31). Catalysed by undecaprenyl diphosphate synthase: B5J99_16485.
trans,trans-Farnesyl diphosphate => all-trans-Octaprenyl diphosphate. trans,trans-Farnesyl diphosphate + 5 Isopentenyl diphosphate <=> all-trans-Octaprenyl diphosphate + 5 Diphosphate (R09248, EC 2.5.1.90). Catalysed by octaprenyl-diphosphate synthase: B5J99_00520.
Geranylgeranyl diphosphate => Phytyl diphosphate. Geranylgeranyl diphosphate + 3 H+ + 3 NADPH <=> Phytyl diphosphate + 3 NADP+ (R02063, EC 1.3.1.83). Catalysed by geranylgeranyl diphosphate/geranylgeranyl-bacteriochlorophyllide a reductase: B5J99_04525.

Compounds on the reference map, across all species
Pyruvate; Acetyl-CoA; D-Glyceraldehyde 3-phosphate; Isopentenyl diphosphate; Dimethylallyl diphosphate; Acetoacetyl-CoA; Geranyl diphosphate; Geranylgeranyl diphosphate; (S)-3-Hydroxy-3-methylglutaryl-CoA; (R)-Mevalonate; trans,trans-Farnesyl diphosphate; (R)-5-Phosphomevalonate; (2E,6E)-Farnesol; (R)-5-Diphosphomevalonate; all-trans-Hexaprenyl diphosphate; cis-1,4-Polyisoprene; 2-trans,6-trans-Farnesal; all-trans-Nonaprenyl diphosphate; all-trans-Octaprenyl diphosphate; all-trans-Heptaprenyl diphosphate; Protein C-terminal S-farnesyl-L-cysteine; di-trans,poly-cis-Undecaprenyl diphosphate; Protein C-terminal S-farnesyl-L-cysteine methyl ester; Phytyl diphosphate; ditrans,polycis-Polyprenyl diphosphate; Polyprenol; 2-C-Methyl-D-erythritol 4-phosphate; 4-(Cytidine 5'-diphospho)-2-C-methyl-D-erythritol; 2-Phospho-4-(cytidine 5'-diphospho)-2-C-methyl-D-erythritol; 1-Deoxy-D-xylulose 5-phosphate; 2-C-Methyl-D-erythritol 2,4-cyclodiphosphate; 1-Hydroxy-2-methyl-2-butenyl 4-diphosphate; Isoprene; 2-cis,6-trans-Farnesyl diphosphate; all-trans-Decaprenyl diphosphate; trans,octacis-Decaprenyl diphosphate; Farnesylcysteine; 2-cis,6-cis-Farnesyl diphosphate; tritrans,heptacis-Undecaprenyl diphosphate; trans,polycis-Polyprenyl diphosphate; S-Farnesyl protein; trans,trans-Farnesyl phosphate; Isopentenyl phosphate; (R)-Mevalonate 3-phosphate; (R)-Mevalonate 3,5-bisphosphate; trans-Anhydromevalonate 5-phosphate

This pathway is Terpenoid backbone biosynthesis - Blastomonas fulva.
KEGG pathway bfw00900
Class: Metabolism > Metabolism of terpenoids and polyketides

Terpenoids, also known as isoprenoids, are a large class of natural products consisting of isoprene (C5) units. There are two biosynthetic pathways, the mevalonate pathway and the non-mevalonate pathway or the MEP/DOXP pathway, for the terpenoid building blocks: isopentenyl diphosphate (IPP) and dimethylallyl diphosphate (DMAPP). The action of prenyltransferases then generates higher-order building blocks: geranyl diphosphate (GPP), farsenyl diphosphate (FPP), and geranylgeranyl diphosphate (GGPP), which are the precursors of monoterpenoids (C10), sesquiterpenoids (C15), and diterpenoids (C20), respectively. Condensation of these building blocks gives rise to the precursors of sterols (C30) and carotenoids (C40). The MEP/DOXP pathway is absent in higher animals and fungi, but in green plants the MEP/DOXP and mevalonate pathways co-exist in separate cellular compartments. The MEP/DOXP pathway, operating in the plastids, is responsible for the formation of essential oil monoterpenes and linalyl acetate, some sesquiterpenes, diterpenes, and carotenoids and phytol. The mevalonate pathway, operating in the cytosol, gives rise to triterpenes, sterols, and most sesquiterpenes.

Related pathways
Glycolysis / Gluconeogenesis; Steroid biosynthesis; Ubiquinone and other terpenoid-quinone biosynthesis; Cysteine and methionine metabolism; Carotenoid biosynthesis
